Organism: Rothia koreensis. Proteins placed by automatic annotation (unreviewed entries).

Other members. Genes: lspA (GMA10_05405, A0A7K1LI78)

Pathway: lipoprotein biosynthesis (signal peptide cleavage) (protein modification) in Rothia koreensis.
